L-histidine degradation into L-glutamate in Streptomyces scopuliridis RB72

Class: Amino-acid degradation. Proteins placed by automatic annotation (unreviewed entries).

Sub-pathway: N-formimidoyl-L-glutamate from L-histidine
Step 1 of 3: histidine ammonia-lyase (EC 4.3.1.3). Genes: Y717_29235 (A0A2T7TC61)
  L-histidine = trans-urocanate + NH4(+) [RHEA:21232]
Step 2 of 3: urocanate hydratase (EC 4.2.1.49). Genes: hutU (Y717_23310, A0A2T7SXH4)
  4-imidazolone-5-propanoate = trans-urocanate + H2O [RHEA:13101]
Step 3 of 3: imidazolonepropionase (EC 3.5.2.7). Genes: hutI (Y717_23295, A0A2T7SX65)
  4-imidazolone-5-propanoate + H2O = N-formimidoyl-L-glutamate [RHEA:23660]
